MapMan bin: Protein modification > phosphorylation > protein serine/threonine phosphatase superfamily > PPP Fe-Zn-dependent phosphatase families > PP4-class phosphatase complex > regulatory component PP4R2L
Species: Actinidia chinensis
Database: MapMan bin assignment (PLAZA 5.0)
Identifier: 18.4.25.1.3.2
Parent bin: Protein modification > phosphorylation > protein serine/threonine phosphatase superfamily > PPP Fe-Zn-dependent phosphatase families > PP4-class phosphatase complex

Genes assigned to this bin (1):
- Actinidia00694
